Solute transport > carrier-mediated transport > ZIP family > metal cation transporter (ZIP)
Lonicera japonica, MapMan bin assignment (PLAZA 5.0)

Identifier: 24.2.11.1
Parent bin: Solute transport > carrier-mediated transport > ZIP family

Genes assigned to this bin (17):
Lj1A1042G98, Lj1A1043G28, Lj1A1149G78, Lj1A795T14, Lj1C1149T3, Lj2A1067T24, Lj2A1087T14, Lj2A11T50, Lj2A353T14, Lj2A354T52, Lj2C354T4, Lj2C354T5, Lj2P361T14, Lj7A271T25, Lj7A275T39, Lj8A539T16, Lj8C177T8
